Glycerol degradation via glycerol kinase pathway in Ciona savignyi

Class: Polyol metabolism. Proteins placed by automatic annotation (unreviewed entries).

Sub-pathway: sn-glycerol 3-phosphate from glycerol
Step 1 of 1: glycerol kinase (EC 2.7.1.30). Genes: ENSCSAVG00000001529.1 (H2YB91)
  glycerol + ATP = sn-glycerol 3-phosphate + ADP + H(+) [RHEA:21644]

Not placed at a step:
Other members. Genes: ENSCSAVG00000006530.1 (H2Z0R1)
